Organism: Brassica rapa FPsc
Source: Brapa_fpscCyc enzyme list, placed on PMN pathways by enzyme name (computationally predicted pathway/genome database)

Steps:
1. uridine + H2O => D-ribofuranose + uracil (EC 3.2.2.3)
   enzyme: uridine nucleosidase, encoded by Brara.F01640, Brara.C01823, Brara.E00848, Brara.C00951
   follows step 3
2. 5-phospho-α-D-ribose 1-diphosphate + uracil => diphosphate + UMP (EC 2.4.2.9)
   enzyme: uracil phosphoribosyltransferase, encoded by Brara.F03227, Brara.H00027, Brara.B03277, Brara.B03275, Brara.J01038, Brara.A01640, Brara.D01105, Brara.I00290, Brara.I03671
3. UMP + H2O => uridine + phosphate (EC 3.1.3.5)
   no enzyme is linked to this step in the database
   follows step 4
4. uridine + GTP => H+ + UMP + GDP (EC 2.7.1.48)
   no enzyme is linked to this step in the database

Genes (13): Brara.F01640, Brara.C01823, Brara.E00848, Brara.C00951, Brara.F03227, Brara.H00027, Brara.B03277, Brara.B03275, Brara.J01038, Brara.A01640, Brara.D01105, Brara.I00290, Brara.I03671

This is the pathway pyrimidine salvage pathway

Identifier: PWYQT-4445
Pathway class: Pyrimidine Nucleotide Biosynthesis
Linked pathways: 5-phospho-α-D-ribose 1-diphosphate -> PRPP biosynthesis; UMP -> UMP biosynthesis I

Summary (from the reference record of this pathway):
General background: Pyrimidine nucleotide are essential compounds required in a plethora of metabolic events that ensure normal growth, development and reproduction of plants [PMID 16669783]. As true for the nucleotides fabricated in the superpathway of purine nucleotides de novo biosynthesis I pyrimidines are produced in a energy consuming biosynthetic pathway (see UMP biosynthesis), hence plants have developed ways to recycle nucleosides and components in metabolic low-cost pathways such as in the pyrimidine salvage pathway (this pathway). It appears that a tight correlation exists in plants which connects pyrimidine de novo biosynthesis and salvage pathway in a coordinately regulated manner [PMID 15820655]. When cells are at rest the demand for nucleotides can be generally satisfied by reusing preformed nucleosides and bases through the corresponding salvage pathways. It has also been reported that in time of high requisition such as germination, pollen tube growth, flowering, and seed set the salvage pathway appears to be the preferred source for nucleotide production during the first few hours which only later on switches over to the de novo biosynthesis of pyrimidine nucleotides [PMID 14977572]. About the pathway: Uridine 5'-monophosphate (UMP) is the end product of the de novo biosynthesis. UMP can be recycled via two compounds involved in pyrimidine metabolism, i.e. the base uracil and the nucleoside uridine. Uracil is the only base that can be directly reused whereas pyrimidine nucleosides such as uridine and cytidine are restored to their corresponding nucleotides UMP and CMP, respectively [PMID 5075284]. The only enzyme that has been functionally characterized in the Arabidopsis pathway is the bi-functional uridine kinase/ uracil phosphoribosyltransferase (AtUK/UPRT1). The uridine kinase activity was found in the N-terminal region of the gene whereas the uracil phosphoribosyltransferase activity was located in the C-terminal region. The molecular function of UK, i.e. catalyzing the formation of uridine 5'-monophosphate (UMP) from uridine and adenine 5'-triphosphate (ATP) and UPRT, i.e. catalyzing the formation of UMP from uracil and phosphoribosyl-α-1-pyrophosphate (PRPP), respectively was confirmed in mutants and double mutants of E. coli [PMID 17143579]. It has been shown that certain enzymes involved in salvage pathways e.g. uracil phosphoribosyltransferase (UPRT) exist in small gene families in plants with the isoforms being differentially expressed either in the cytosol or plastids [PMID 15806101] [PMID 14593172]. The two other enzymes of the Arabidopsis pyrimidine salvage pathway, i.e. the pyrimidin specific 5'-nucleotidase (EC 3.1.3.5) and the uridine nucleosidase (EC 3.2.2.3) have not yet been cloned and remain to be characterized.
